One subsystem of EMBL GEMs Listeria aquatica FSL S10 1188, a genome-scale metabolic model of Listeria aquatica FSL S10 1188: 83 reactions and 23 genes.
The model file names no subsystems; reactions are grouped by the subsystem or pathway that their identifiers have in BiGG, VMH, KEGG or MetaCyc, so a group may be only a fragment of its pathway.

1. 3-oxoacyl-[acyl-carrier-protein] reductase (n-C4:0), EC 1.1.1.100
   Acetoacetyl-ACP + H+ + NADPH ⇌ (3R)-3-Hydroxyacyl-[acyl-carrier protein] + NADP+  (cytosol)
   Genes: WP_036070455.1 or WP_036072458.1 or WP_036073385.1

2. 3-hydroxyacyl-[acyl-carrier-protein] dehydratase (n-C4:0), EC 4.2.1.58
   (3R)-3-Hydroxyacyl-[acyl-carrier protein] → But-2-enoyl-[acyl-carrier protein] + H2O  (cytosol)

3. Enoyl-[acyl-carrier-protein] reductase (NADH) (n-C4:0), EC 2.3.1.-
   But-2-enoyl-[acyl-carrier protein] + H+ + NADH → Butyryl-ACP (n-C4:0ACP) + NAD+  (cytosol)
   Genes: WP_036072454.1

4. 3-oxoacyl-[acyl-carrier-protein] synthase (n-C6:0), EC 2.3.1.86
   Butyryl-ACP (n-C4:0ACP) + H+ + Malonyl-[acyl-carrier protein] → 3-Oxohexanoyl-[acyl-carrier protein] + Acyl carrier protein + CO2  (cytosol)
   Genes: WP_036071539.1 or WP_052008447.1

5. 3-oxoacyl-[acyl-carrier-protein] reductase (n-C6:0), EC 2.3.1.86
   3-Oxohexanoyl-[acyl-carrier protein] + H+ + NADPH ⇌ (R)-3-Hydroxyhexanoyl-[acyl-carrier protein] + NADP+  (cytosol)
   Genes: WP_036070455.1 or WP_036072458.1 or WP_036073385.1

6. 3-hydroxyacyl-[acyl-carrier-protein] dehydratase (n-C6:0), EC 4.2.1.59
   (R)-3-Hydroxyhexanoyl-[acyl-carrier protein] → H2O + Trans-Hex-2-enoyl-[acyl-carrier protein]  (cytosol)

7. Enoyl-[acyl-carrier-protein] reductase (NADH) (n-C6:0), EC 2.3.1.-
   H+ + NADH + Trans-Hex-2-enoyl-[acyl-carrier protein] → Hexanoyl-ACP (n-C6:0ACP) + NAD+  (cytosol)
   Genes: WP_036072454.1

8. 3-oxoacyl-[acyl-carrier-protein] synthase (n-C8:0), EC 2.3.1.86
   H+ + Hexanoyl-ACP (n-C6:0ACP) + Malonyl-[acyl-carrier protein] → 3-Oxooctanoyl-[acyl-carrier protein] + Acyl carrier protein + CO2  (cytosol)
   Genes: WP_036071539.1 or WP_052008447.1

9. 3-oxoacyl-[acyl-carrier-protein] reductase (n-C8:0), EC 2.3.1.86
   3-Oxooctanoyl-[acyl-carrier protein] + H+ + NADPH ⇌ (R)-3-Hydroxyoctanoyl-[acyl-carrier protein] + NADP+  (cytosol)
   Genes: WP_036070455.1 or WP_036072458.1 or WP_036073385.1

10. 3-hydroxyacyl-[acyl-carrier-protein] dehydratase (n-C8:0), EC 4.2.1.59
   (R)-3-Hydroxyoctanoyl-[acyl-carrier protein] → H2O + Trans-Oct-2-enoyl-[acyl-carrier protein]  (cytosol)

11. Enoyl-[acyl-carrier-protein] reductase (NADH) (n-C8:0), EC 2.3.1.-
   H+ + NADH + Trans-Oct-2-enoyl-[acyl-carrier protein] → NAD+ + Octanoyl-ACP (n-C8:0ACP)  (cytosol)
   Genes: WP_036072454.1

12. 3-oxoacyl-[acyl-carrier-protein] synthase (n-C10:0), EC 2.3.1.86
   H+ + Malonyl-[acyl-carrier protein] + Octanoyl-ACP (n-C8:0ACP) → 3-Oxodecanoyl-[acyl-carrier protein] + Acyl carrier protein + CO2  (cytosol)
   Genes: WP_036071539.1 or WP_052008447.1

13. 3-oxoacyl-[acyl-carrier-protein] reductase (n-C10:0), EC 2.3.1.86
   3-Oxodecanoyl-[acyl-carrier protein] + H+ + NADPH ⇌ (R)-3-Hydroxydecanoyl-[acyl-carrier protein] + NADP+  (cytosol)
   Genes: WP_036070455.1 or WP_036072458.1 or WP_036073385.1

14. 3-hydroxyacyl-[acyl-carrier-protein] dehydratase (n-C10:0), EC 4.2.1.59
   (R)-3-Hydroxydecanoyl-[acyl-carrier protein] → H2O + Trans-Dec-2-enoyl-[acyl-carrier protein]  (cytosol)

15. Enoyl-[acyl-carrier-protein] reductase (NADH) (n-C10:0), EC 2.3.1.-
   H+ + NADH + Trans-Dec-2-enoyl-[acyl-carrier protein] → Decanoyl-ACP (n-C10:0ACP) + NAD+  (cytosol)
   Genes: WP_036072454.1

16. 3-oxoacyl-[acyl-carrier-protein] synthase (n-C12:0), EC 2.3.1.86
   Decanoyl-ACP (n-C10:0ACP) + H+ + Malonyl-[acyl-carrier protein] → 3-Oxododecanoyl-[acyl-carrier protein] + Acyl carrier protein + CO2  (cytosol)
   Genes: WP_036071539.1 or WP_052008447.1

17. 3-oxoacyl-[acyl-carrier-protein] reductase (n-C12:0), EC 2.3.1.86
   3-Oxododecanoyl-[acyl-carrier protein] + H+ + NADPH ⇌ (R)-3-Hydroxydodecanoyl-[acyl-carrier protein] + NADP+  (cytosol)
   Genes: WP_036070455.1 or WP_036072458.1 or WP_036073385.1

18. 3-hydroxyacyl-[acyl-carrier-protein] dehydratase (n-C12:0), EC 4.2.1.59
   (R)-3-Hydroxydodecanoyl-[acyl-carrier protein] → H2O + Trans-Dodec-2-enoyl-[acyl-carrier protein]  (cytosol)

19. Enoyl-[acyl-carrier-protein] reductase (NADH) (n-C12:0), EC 2.3.1.-
   H+ + NADH + Trans-Dodec-2-enoyl-[acyl-carrier protein] → Dodecanoyl-ACP (n-C12:0ACP) + NAD+  (cytosol)
   Genes: WP_036072454.1

20. 3-oxoacyl-[acyl-carrier-protein] synthase (n-C14:0), EC 2.3.1.86
   Dodecanoyl-ACP (n-C12:0ACP) + H+ + Malonyl-[acyl-carrier protein] → 3-Oxotetradecanoyl-[acyl-carrier protein] + Acyl carrier protein + CO2  (cytosol)
   Genes: WP_036071539.1 or WP_052008447.1

21. 3-oxoacyl-[acyl-carrier-protein] reductase (n-C14:0), EC 2.3.1.86
   3-Oxotetradecanoyl-[acyl-carrier protein] + H+ + NADPH ⇌ (R)-3-Hydroxytetradecanoyl-[acyl-carrier protein] + NADP+  (cytosol)
   Genes: WP_036070455.1 or WP_036072458.1 or WP_036073385.1

22. 3-hydroxyacyl-[acyl-carrier-protein] dehydratase (n-C14:0), EC 4.2.1.59
   (R)-3-Hydroxytetradecanoyl-[acyl-carrier protein] → H2O + Trans-Tetradec-2-enoyl-[acyl-carrier protein]  (cytosol)

23. Enoyl-[acyl-carrier-protein] reductase (NADH) (n-C14:0), EC 2.3.1.-
   H+ + NADH + Trans-Tetradec-2-enoyl-[acyl-carrier protein] → Myristoyl-ACP (n-C14:0ACP) + NAD+  (cytosol)
   Genes: WP_036072454.1

24. 3-oxoacyl-[acyl-carrier-protein] synthase (n-C16:0), EC 2.3.1.86
   H+ + Malonyl-[acyl-carrier protein] + Myristoyl-ACP (n-C14:0ACP) → 3-Oxohexadecanoyl-[acyl-carrier protein] + Acyl carrier protein + CO2  (cytosol)
   Genes: WP_036071539.1 or WP_052008447.1

25. 3-oxoacyl-[acyl-carrier-protein] reductase (n-C16:0), EC 2.3.1.86
   3-Oxohexadecanoyl-[acyl-carrier protein] + H+ + NADPH ⇌ R-3-hydroxypalmitoyl-[acyl-carrier protein] + NADP+  (cytosol)
   Genes: WP_036070455.1 or WP_036072458.1 or WP_036073385.1

26. 3-hydroxyacyl-[acyl-carrier-protein] dehydratase (n-C16:0), EC 4.2.1.59
   R-3-hydroxypalmitoyl-[acyl-carrier protein] → H2O + Trans-Hexadec-2-enoyl-[acyl-carrier protein]  (cytosol)

27. Enoyl-[acyl-carrier-protein] reductase (NADH) (n-C16:0), EC 1.3.1.9
   H+ + NADH + Trans-Hexadec-2-enoyl-[acyl-carrier protein] → NAD+ + Palmitoyl-ACP (n-C16:0ACP)  (cytosol)
   Genes: WP_036072454.1

28. 3-oxoacyl-[acyl-carrier-protein] synthase (n-C18:0), EC 2.3.1.41
   H+ + Malonyl-[acyl-carrier protein] + Palmitoyl-ACP (n-C16:0ACP) → 3-Oxooctadecanoyl-[acyl-carrier protein] + Acyl carrier protein + CO2  (cytosol)
   Genes: WP_036071539.1 or WP_052008447.1

29. 3-oxoacyl-[acyl-carrier-protein] reductase (n-C18:0), EC 1.1.1.100
   3-Oxooctadecanoyl-[acyl-carrier protein] + H+ + NADPH ⇌ (R)-3-Hydroxyoctadecanoyl-[acyl-carrier protein] + NADP+  (cytosol)
   Genes: WP_036070455.1 or WP_036072458.1 or WP_036073385.1

30. 3-hydroxyacyl-[acyl-carrier-protein] dehydratase (n-C18:0), EC 4.2.1.61
   (R)-3-Hydroxyoctadecanoyl-[acyl-carrier protein] → H2O + Trans-octadec-2-enoyl-[acyl-carrier protein]  (cytosol)

31. Enoyl-[acyl-carrier-protein] reductase (NADH) (n-C18:0), EC 1.3.1.9
   H+ + NADH + Trans-octadec-2-enoyl-[acyl-carrier protein] → NAD+ + Octadecanoyl-ACP (n-C18:0ACP)  (cytosol)
   Genes: WP_036072454.1

32. Acyl-[acyl-carrier-protein] synthetase  (n-C16:0), EC 6.2.1.20
   Acyl carrier protein + ATP + Hexadecanoate (n-C16:0) → AMP + Palmitoyl-ACP (n-C16:0ACP) + Diphosphate  (cytosol)

33. Acyl-[acyl-carrier-protein] synthetase  (n-C18:0), EC 6.2.1.20
   Acyl carrier protein + ATP + Octadecanoate (n-C18:0) → AMP + Octadecanoyl-ACP (n-C18:0ACP) + Diphosphate  (cytosol)

34. Acyl-[acyl-carrier-protein] synthetase  (n-C12:0), EC 6.2.1.
   Acyl carrier protein + ATP + Dodecanoate (n-C12:0) → AMP + Dodecanoyl-ACP (n-C12:0ACP) + Diphosphate  (cytosol)

35. Trans-2-decenoyl-ACP isomerase
   Trans-Dec-2-enoyl-[acyl-carrier protein] ⇌ Cis-dec-3-enoyl-[acyl-carrier protein] (n-C10:1)  (cytosol)

36. 3-oxoacyl-[acyl-carrier-protein] synthase (n-C12:1), EC 2.3.1.41
   Cis-dec-3-enoyl-[acyl-carrier protein] (n-C10:1) + H+ + Malonyl-[acyl-carrier protein] → 3-oxo-cis-dodec-5-enoyl-[acyl-carrier protein] + Acyl carrier protein + CO2  (cytosol)
   Genes: WP_036071539.1

37. 3-oxoacyl-[acyl-carrier-protein] reductase (n-C12:1), EC 1.1.1.100
   3-oxo-cis-dodec-5-enoyl-[acyl-carrier protein] + H+ + NADPH → (R)-3-hydroxy-cis-dodec-5-enoyl-[acyl-carrier protein] + NADP+  (cytosol)
   Genes: WP_036070455.1 or WP_036072458.1 or WP_036073385.1

38. 3-hydroxyacyl-[acyl-carrier-protein] dehydratase (n-C12:1), EC 4.2.1.61
   (R)-3-hydroxy-cis-dodec-5-enoyl-[acyl-carrier protein] → H2O + Trans-3-cis-5-dodecenoyl-[acyl-carrier protein]  (cytosol)

39. Enoyl-[acyl-carrier-protein] reductase (NADH) (n-C12:1), EC 1.3.1.9
   H+ + NADH + Trans-3-cis-5-dodecenoyl-[acyl-carrier protein] → Cis-dodec-5-enoyl-[acyl-carrier protein] (n-C12:1) + NAD+  (cytosol)
   Genes: WP_036072454.1

40. 3-oxoacyl-[acyl-carrier-protein] synthase (n-C14:1), EC 2.3.1.41
   Cis-dodec-5-enoyl-[acyl-carrier protein] (n-C12:1) + H+ + Malonyl-[acyl-carrier protein] → 3-oxo-cis-myristol-7-eoyl-[acyl-carrier protein] + Acyl carrier protein + CO2  (cytosol)
   Genes: WP_036071539.1

41. 3-oxoacyl-[acyl-carrier-protein] reductase (n-C14:1), EC 1.1.1.100
   3-oxo-cis-myristol-7-eoyl-[acyl-carrier protein] + H+ + NADPH → (R)-3-hydroxy-cis-myristol-7-eoyl-[acyl-carrier protein] + NADP+  (cytosol)
   Genes: WP_036070455.1 or WP_036072458.1 or WP_036073385.1

42. 3-hydroxyacyl-[acyl-carrier-protein] dehydratase (n-C14:1), EC 4.2.1.61
   (R)-3-hydroxy-cis-myristol-7-eoyl-[acyl-carrier protein] → H2O + Trans-3-cis-7-myristoleoyl-[acyl-carrier protein]  (cytosol)

43. Enoyl-[acyl-carrier-protein] reductase (NADH) (n-C14:1), EC 1.3.1.9
   H+ + NADH + Trans-3-cis-7-myristoleoyl-[acyl-carrier protein] → NAD+ + Cis-tetradec-7-enoyl-[acyl-carrier protein] (n-C14:1)  (cytosol)
   Genes: WP_036072454.1

44. 3-oxoacyl-[acyl-carrier-protein] synthase (n-C16:1), EC 2.3.1.41
   H+ + Malonyl-[acyl-carrier protein] + Cis-tetradec-7-enoyl-[acyl-carrier protein] (n-C14:1) → 3-oxo-cis-palm-9-eoyl-[acyl-carrier protein] + Acyl carrier protein + CO2  (cytosol)
   Genes: WP_036071539.1

45. 3-oxoacyl-[acyl-carrier-protein] reductase (n-C16:1), EC 1.1.1.100
   3-oxo-cis-palm-9-eoyl-[acyl-carrier protein] + H+ + NADPH → (R)-3-hydroxy-cis-palm-9-eoyl-[acyl-carrier protein] + NADP+  (cytosol)
   Genes: WP_036070455.1 or WP_036072458.1 or WP_036073385.1

46. 3-hydroxyacyl-[acyl-carrier-protein] dehydratase (n-C16:1), EC 4.2.1.61
   (R)-3-hydroxy-cis-palm-9-eoyl-[acyl-carrier protein] → H2O + Trans-3-cis-9-palmitoleoyl-[acyl-carrier protein]  (cytosol)

47. Enoyl-[acyl-carrier-protein] reductase (NADH) (n-C16:1), EC 1.3.1.9
   H+ + NADH + Trans-3-cis-9-palmitoleoyl-[acyl-carrier protein] → Cis-hexadec-9-enoyl-[acyl-carrier protein] (n-C16:1) + NAD+  (cytosol)
   Genes: WP_036072454.1

48. 3-oxoacyl-[acyl-carrier-protein] synthase (n-C18:1), EC 2.3.1.179
   H+ + Cis-hexadec-9-enoyl-[acyl-carrier protein] (n-C16:1) + Malonyl-[acyl-carrier protein] → 3-oxo-cis-vacc-11-enoyl-[acyl-carrier protein] + Acyl carrier protein + CO2  (cytosol)
   Genes: WP_036071539.1 or WP_052008447.1

49. 3-oxoacyl-[acyl-carrier-protein] reductase (n-C18:1), EC 1.1.1.100
   3-oxo-cis-vacc-11-enoyl-[acyl-carrier protein] + H+ + NADPH → (R)-3-hydroxy-cis-vacc-11-enoyl-[acyl-carrier protein] + NADP+  (cytosol)
   Genes: WP_036070455.1 or WP_036072458.1 or WP_036073385.1

50. 3-hydroxyacyl-[acyl-carrier-protein] dehydratase (n-C18:1), EC 4.2.1.61
   (R)-3-hydroxy-cis-vacc-11-enoyl-[acyl-carrier protein] → H2O + Trans-3-cis-11-vacceoyl-[acyl-carrier protein]  (cytosol)

51. Enoyl-[acyl-carrier-protein] reductase (NADH) (n-C18:1), EC 1.3.1.9
   H+ + NADH + Trans-3-cis-11-vacceoyl-[acyl-carrier protein] → NAD+ + Cis-octadec-11-enoyl-[acyl-carrier protein] (n-C18:1)  (cytosol)
   Genes: WP_036072454.1

52. D-alanine-D-alanine ligase (reversible), EC 6.3.2.4
   2 D-Alanine + ATP ⇌ ADP + D-Alanyl-D-alanine + H+ + Phosphate  (cytosol)
   Genes: WP_036072486.1

53. UDP-N-acetylmuramoyl-L-alanyl-D-glutamyl-meso-2,6-diaminopimeloyl-D-alanyl-D-alanine synthetase, EC 6.3.2.10
   D-Alanyl-D-alanine + ATP + UDP-N-acetylmuramoyl-L-alanyl-D-gamma-glutamyl-meso-2,6-diaminopimelate → ADP + H+ + Phosphate + UDP-N-acetylmuramoyl-L-alanyl-D-glutamyl-meso-2,6-diaminopimeloyl-D-alanyl-D-alanine  (cytosol)
   Genes: WP_036072488.1

54. Phospho-N-acetylmuramoyl-pentapeptide-transferase (meso-2,6-diaminopimelate), EC 2.7.8.13
   Undecaprenyl phosphate + UDP-N-acetylmuramoyl-L-alanyl-D-glutamyl-meso-2,6-diaminopimeloyl-D-alanyl-D-alanine → Undecaprenyl-diphospho-N-acetylmuramoyl-L-alanyl-D-glutamyl-meso-2,6-diaminopimeloyl-D-alanyl-D-alanine + UMP  (cytosol)

55. UDP-N-acetylglucosamine-N-acetylmuramyl-(pentapeptide)pyrophosphoryl-undecaprenol N-acetylglucosamine transferase, EC 2.4.1.227
   UDP-N-acetyl-D-glucosamine + Undecaprenyl-diphospho-N-acetylmuramoyl-L-alanyl-D-glutamyl-meso-2,6-diaminopimeloyl-D-alanyl-D-alanine → H+ + Undecaprenyl-diphospho-N-acetylmuramoyl-(N-acetylglucosamine)-L-ala-D-glu-meso-2,6-diaminopimeloyl-D-ala-D-ala + UDP  (cytosol)

56. Fatty-acid-CoA thioesterase (dodecanoate), EC 3.1.2.2
   Dodecanoyl-CoA (n-C12:0CoA) + H2O → CoA + Dodecanoate (n-C12:0) + H+  (cytosol)

57. Fatty-acid-CoA thioesterase (hexadecanoate), EC 3.1.2.22
   H2O + Palmitoyl-CoA (n-C16:0CoA) → CoA + H+ + Hexadecanoate (n-C16:0)  (cytosol)
   Genes: WP_036071856.1

58. Fatty-acid-CoA ligase (tetradecanoate transport via vectoral Co-A coupling)
   ATP [cytosol] + CoA [cytosol] + H+ [periplasm] + Tetradecanoate (n-C14:0) [periplasm] → AMP [cytosol] + H+ [cytosol] + Diphosphate [cytosol] + Tetradecanoyl-CoA (n-C14:0CoA) [cytosol]

59. Fatty-acid-CoA thioesterase (tetradecanoate), EC 3.1.2.2
   H2O + Tetradecanoyl-CoA (n-C14:0CoA) → CoA + H+ + Tetradecanoate (n-C14:0)  (cytosol)
   Genes: WP_036071856.1

60. Fatty-acid-CoA ligase (tetradecenoate transport via vectoral Co-A coupling)
   ATP [cytosol] + CoA [cytosol] + H+ [periplasm] + Tetradecenoate (n-C14:1) [periplasm] → AMP [cytosol] + H+ [cytosol] + Diphosphate [cytosol] + Tetradecenoyl-CoA (n-C14:1CoA) [cytosol]

61. Fatty-acid-CoA ligase (hexadecenoate transport via vectoral Co-A coupling)
   ATP [cytosol] + CoA [cytosol] + H+ [periplasm] + Hexadecenoate (n-C16:1) [periplasm] → AMP [cytosol] + H+ [cytosol] + Hexadecenoyl-CoA (n-C16:1CoA) [cytosol] + Diphosphate [cytosol]

62. Fatty-acid-CoA thioesterase (hexadecenoate)
   H2O + Hexadecenoyl-CoA (n-C16:1CoA) → CoA + H+ + Hexadecenoate (n-C16:1)  (cytosol)
   Genes: WP_036071856.1

63. Glucosamine-1-phosphate N-acetyltransferase, EC 2.3.1.157
   Acetyl-CoA + D-Glucosamine 1-phosphate → N-Acetyl-D-glucosamine 1-phosphate + CoA + H+  (cytosol)
   Genes: WP_036074420.1

64. UDP-N-acetylglucosamine diphosphorylase, EC 2.7.7.23
   N-Acetyl-D-glucosamine 1-phosphate + H+ + UTP → Diphosphate + UDP-N-acetyl-D-glucosamine  (cytosol)
   Genes: WP_036074420.1

65. UDP-N-acetylglucosamine 1-carboxyvinyltransferase, EC 2.5.1.7
   Phosphoenolpyruvate + UDP-N-acetyl-D-glucosamine → Phosphate + UDP-N-acetyl-3-O-(1-carboxyvinyl)-D-glucosamine  (cytosol)
   Genes: WP_036073176.1

66. UDP-N-acetylenolpyruvoylglucosamine reductase, EC 1.3.1.98
   H+ + NADPH + UDP-N-acetyl-3-O-(1-carboxyvinyl)-D-glucosamine → NADP+ + UDP-N-acetylmuramate  (cytosol)
   Genes: WP_077913603.1

67. UDP-N-acetylmuramoyl-L-alanine synthetase, EC 6.3.2.8
   L-Alanine + ATP + UDP-N-acetylmuramate → ADP + H+ + Phosphate + UDP-N-acetylmuramoyl-L-alanine  (cytosol)
   Genes: WP_036073519.1

68. UDP-N-acetylmuramoyl-L-alanyl-D-glutamate synthetase, EC 6.3.2.9
   ATP + D-Glutamate + UDP-N-acetylmuramoyl-L-alanine → ADP + H+ + Phosphate + UDP-N-acetylmuramoyl-L-alanyl-D-glutamate  (cytosol)
   Genes: WP_036071923.1

69. UDP-N-acetylmuramoyl-L-alanyl-D-glutamyl-meso-2,6-diaminopimelate synthetase, EC 6.3.2.13
   Meso-2,6-Diaminoheptanedioate + ATP + UDP-N-acetylmuramoyl-L-alanyl-D-glutamate → ADP + H+ + Phosphate + UDP-N-acetylmuramoyl-L-alanyl-D-gamma-glutamyl-meso-2,6-diaminopimelate  (cytosol)

70. UTP-glucose-1-phosphate uridylyltransferase (irreversible), EC 2.7.7.9
   D-Glucose 1-phosphate + H+ + UTP → Diphosphate + UDPglucose  (cytosol)
   Genes: WP_036072717.1

71. UDPglucose 6-dehydrogenase, EC 1.1.1.22
   H2O + 2 NAD+ + UDPglucose → 3 H+ + 2 NADH + UDP-D-glucuronate  (cytosol)
   Genes: WP_036073018.1 or WP_036074297.1

72. Glutamine-fructose-6-phosphate transaminase, EC 2.6.1.16
   D-Fructose 6-phosphate + L-Glutamine → D-Glucosamine 6-phosphate + L-Glutamate  (cytosol)
   Genes: WP_036070578.1 or WP_036070699.1

73. Phosphoglucosamine mutase, EC 5.4.2.10
   D-Glucosamine 1-phosphate ⇌ D-Glucosamine 6-phosphate  (cytosol)

74. Glutamate racemase, EC 5.1.1.3
   D-Glutamate ⇌ L-Glutamate  (cytosol)
   Genes: WP_036072744.1

75. Myo-inositol 1-phosphatase, EC 3.1.3.25
   H2O + 1D-myo-Inositol 1-phosphate → Myo-Inositol + Phosphate  (cytosol)
   Genes: WP_036072148.1

76. Murein polymerizing transglycosylase
   2 Undecaprenyl-diphospho-N-acetylmuramoyl-(N-acetylglucosamine)-L-ala-D-glu-meso-2,6-diaminopimeloyl-D-ala-D-ala → 2 H+ + Two linked disacharide pentapeptide murein units (uncrosslinked, middle of chain) + 2 Undecaprenyl diphosphate  (extracellular space)
   Genes: WP_036071190.1

77. Murein crosslinking transpeptidase 1A:(A2pm->D-ala) (periplasm)
   Two linked disacharide pentapeptide murein units (uncrosslinked, middle of chain) → D-Alanine + Two disacharide linked murein units, pentapeptide crosslinked tetrapeptide (A2pm->D-ala) (middle of chain)  (extracellular space)
   Genes: WP_036071190.1

78. Murein crosslinking transpeptidase 1B:(A2pm->A2pm) (periplasm)
   Two linked disacharide pentapeptide murein units (uncrosslinked, middle of chain) → D-Alanyl-D-alanine + Two disacharide linked murein units, pentapeptide corsslinked tripeptide (A2pm->A2pm) (middle of chain)  (extracellular space)
   Genes: WP_036071190.1

79. Murein polymerizing transglycosylase 2 (three linked units)
   Two linked disacharide pentapeptide murein units (uncrosslinked, middle of chain) + Undecaprenyl-diphospho-N-acetylmuramoyl-(N-acetylglucosamine)-L-ala-D-glu-meso-2,6-diaminopimeloyl-D-ala-D-ala → H+ + Three linked disacharide pentapeptide murein units (uncrosslinked, middle of chain) + Undecaprenyl diphosphate  (extracellular space)
   Genes: WP_036071190.1

80. Murein crosslinking transpeptidase 1A:(A2pm->D-ala) (periplasm)
   Three linked disacharide pentapeptide murein units (uncrosslinked, middle of chain) → 2 D-Alanine + Three disacharide linked murein units (pentapeptide crosslinked tetrapeptide (A2pm->D-ala) tetrapeptide corsslinked tetrapeptide (A2pm->D-ala)) (middle of chain)  (extracellular space)
   Genes: WP_036071190.1

81. Undecaprenyl-diphosphatase
   H2O + Undecaprenyl diphosphate → H+ + Phosphate + Undecaprenyl phosphate  (cytosol)

82. GDP-mannose phyrophosphatase, EC 3.6.1.21
   GDP-D-mannose + H2O → GMP + 2 H+ + D-Mannose 1-phosphate  (cytosol)

83. Mannose-1-phosphate guanylyltransferase (GDP), EC 2.7.7.22
   GDP + H+ + D-Mannose 1-phosphate → GDP-D-mannose + Phosphate  (cytosol)
   Genes: WP_036071548.1

Genes: WP_036070455.1, WP_036072458.1, WP_036073385.1, WP_036071539.1, WP_052008447.1, WP_036072486.1, WP_036072454.1, WP_036071856.1, WP_036074420.1, WP_036072717.1, WP_036070578.1, WP_036070699.1, WP_036072744.1, WP_036071548.1, WP_036071190.1, WP_036072148.1, WP_036073176.1, WP_036071923.1, WP_036073519.1, WP_077913603.1, WP_036073018.1, WP_036074297.1, WP_036072488.1

Subsystem: Cell Envelope Biosynthesis